A KEGG organism pathway
Organism: Microbacterium sediminis (Prokaryotes > Bacteria > Actinomycetota > Microbacterium)
Projected from a reference pathway through KEGG orthologs, so not all of it need apply to this organism.

## Genes
  E3O41_11785: DNA-directed RNA polymerase subunit beta [K03043; EC 2.7.7.6]
  rpoC (E3O41_11780): DNA-directed RNA polymerase subunit beta' [K03046; EC 2.7.7.6]
  E3O41_11430: DNA-directed RNA polymerase subunit alpha [K03040; EC 2.7.7.6]
  E3O41_06525: DNA-directed RNA polymerase subunit omega [K03060; EC 2.7.7.6]

The pathway described above: RNA polymerase - Microbacterium sediminis
KEGG pathway msed03020
Class: Genetic Information Processing > Transcription
